MapMan bin: Cell division > meiotic recombination > meiotic crossover > class I interference-sensitive crossover pathway > transverse filament protein of synaptonemal complex (ZYP1/ZIP1)
Species: Arabidopsis thaliana
Database: MapMan bin assignment (MapMan store resource 532)
Identifier: 13.3.5.1.4
Parent bin: Cell division > meiotic recombination > meiotic crossover > class I interference-sensitive crossover pathway

Genes assigned to this bin (2):
- ZYP1b (Myosin heavy chain-related protein)
- ZYP1a (Myosin heavy chain-related protein)
